Pathway: Cationic antimicrobial peptide (CAMP) resistance - Moellerella wisconsensis
KEGG pathway mwi01503
Organism: Moellerella wisconsensis (Prokaryotes > Bacteria > Enterobacteria > Moellerella)
The steps and any description are KEGG's general ones. This genome's genes are matched to them by orthology.
Class: Human Diseases > Drug resistance: antimicrobial

Cationic antimicrobial peptides (CAMPs) play an important role in host defense against microbial infection and are key components of the innate immune response. These are found among all classes of life ranging from prokaryotes to humans. In addition to the natural peptides, thousands of synthetic variants have been produced. CAMPs weaken the integrity of the bacterial inner and outer membranes and subsequently kill bacterial cells. On the other hand, bacteria have developed a number of mechanisms against CAMPs. These resistance mechanisms include decreased affinity to CAMPs by substitution of anionic cell surface constituents with cationic molecules; biosynthesis and crosslinking of cell envelope components; external trapping mechanisms that bind or neutralize the CAMPs by direct secretion of proteins, or the release of CAMPs binding molecules from the host cell surface; membrane efflux pumps; and production of peptidases.

Interactions and regulation (reference wiring, genes placed by orthology)
  C18G peptide activates phoQ.
  phoQ activates phoP.
  phoP induces expression of pagP, arnB, arnC, arnA, arnD, arnT, arnE and arnF.
  sapA binds sapB.
  sapD binds sapB.
  sapF binds sapC.
  nlpE activates cpxA.
  cpxA activates cpxR.
  cpxR induces expression of amiB/amiC, MNY66_07030 [ldtA_B_C_E], dsbA and ppiA.
  MNY66_12390 [acrA] binds MNY66_12395 [acrB].
  The complex of MNY66_12390 [acrA] + MNY66_12395 [acrB] binds tolC.
  lpxA activates KDO2-lipid A.

Genes
  phoQ (MNY66_09290): two-component system sensor histidine kinase PhoQ [K07637; EC 2.7.13.3]
  phoP (MNY66_09285): two-component system response regulator PhoP [K07660]
  eptB (MNY66_00810): kdo(2)-lipid A phosphoethanolamine 7''-transferase [K12975; EC 2.7.8.42]
  pagP (MNY66_09030): lipid IV(A) palmitoyltransferase PagP [K12973; EC 2.3.1.251]
  arnB (MNY66_06885): UDP-4-amino-4-deoxy-L-arabinose aminotransferase [K07806; EC 2.6.1.87]
  arnC (MNY66_06890): undecaprenyl-phosphate 4-deoxy-4-formamido-L-arabinose transferase [K10012; EC 2.4.2.53]
  arnA (MNY66_06895): bifunctional UDP-4-amino-4-deoxy-L-arabinose formyltransferase/UDP-glucuronic acid oxidase ArnA [K10011; EC 2.1.2.13, 1.1.1.305]
  arnD (MNY66_06900): 4-deoxy-4-formamido-L-arabinose-phosphoundecaprenol deformylase [K13014; EC 3.5.1.-]
  arnT (MNY66_06905): lipid IV(A) 4-amino-4-deoxy-L-arabinosyltransferase [K07264; EC 2.4.2.43]
  arnT (MNY66_13895): lipid IV(A) 4-amino-4-deoxy-L-arabinosyltransferase [K07264; EC 2.4.2.43]
  arnE (MNY66_06910): 4-amino-4-deoxy-L-arabinose-phosphoundecaprenol flippase subunit ArnE [K12962]
  arnF (MNY66_06915): 4-amino-4-deoxy-L-arabinose-phosphoundecaprenol flippase subunit ArnF [K12963]
  sapA (MNY66_07170): peptide ABC transporter substrate-binding protein SapA [K19226]
  sapB (MNY66_07165): putrescine ABC transporter permease SapB [K19227]
  sapC (MNY66_07160): peptide ABC transporter permease SapC [K19228]
  sapD (MNY66_07155): peptide ABC transporter ATP-binding protein SapD [K19229]
  sapF (MNY66_07150): peptide ABC transporter ATP-binding protein SapF [K19230]
  nlpE (MNY66_02845): envelope stress response activation lipoprotein NlpE [K06079]
  cpxA (MNY66_15440): envelope stress sensor histidine kinase CpxA [K07640; EC 2.7.13.3]
  cpxR (MNY66_15435): envelope stress response regulator transcription factor CpxR [K07662]
  amiB (MNY66_14580): N-acetylmuramoyl-L-alanine amidase AmiB [K01448; EC 3.5.1.28]
  amiC (MNY66_02625): N-acetylmuramoyl-L-alanine amidase AmiC [K01448; EC 3.5.1.28]
  MNY66_07030: L,D-transpeptidase family protein [K19236]
  dsbA (MNY66_01075): thiol:disulfide interchange protein DsbA [K03673; EC 1.8.4.15]
  ppiA (MNY66_01095): peptidylprolyl isomerase A [K03767; EC 5.2.1.8]
  MNY66_12390: efflux RND transporter periplasmic adaptor subunit [K03585]
  MNY66_12395: efflux RND transporter permease subunit [K18138]
  tolC (MNY66_02445): outer membrane channel protein TolC [K12340]
  lpxA (MNY66_02805): acyl-ACP--UDP-N-acetylglucosamine O-acyltransferase [K00677; EC 2.3.1.129]
